Pathway: Nitrogen metabolism - Aerococcus tenax
KEGG pathway atj00910
Organism: Aerococcus tenax (Prokaryotes > Bacteria > Bacilli > Aerococcus)
Genes are placed on KEGG's reference pathway by orthology. The organism may not use every step.
Class: Metabolism > Energy metabolism

## Reactions
Carbamoyl phosphate => Carbamate. ATP + Carbamate <=> ADP + Carbamoyl phosphate (R01395, EC 2.7.2.2). Catalysed by carbamate kinase: arcC (DBT50_007445).
Ammonia => L-Glutamine. ATP + L-Glutamate + Ammonia <=> ADP + Orthophosphate + L-Glutamine (R00253, EC 6.3.1.2). Catalysed by glutamine synthetase: glnA (DBT50_007790).
L-Glutamate <=> Ammonia. L-Glutamate + NADP+ + H2O <=> 2-Oxoglutarate + Ammonia + NADPH + H+ (R00248, EC 1.4.1.4). Catalysed by glutamate dehydrogenase (NADP+): gdhA (DBT50_004155).
